Glyoxylate cycle in Ascochyta rabiei

Class: Carbohydrate metabolism. Proteins placed by automatic annotation (unreviewed entries).

Sub-pathway: (S)-malate from isocitrate
Step 2 of 2: malate synthase (EC 2.3.3.9). Genes: ST47_g9677 (A0A162WS93)
  glyoxylate + acetyl-CoA + H2O = (S)-malate + CoA + H(+) [RHEA:18181]
